Acetoin degradation in Mesobacillus campisalis

Class: Ketone degradation. Proteins placed by automatic annotation (unreviewed entries).

Other members. Genes: WQ57_09360 (A0A0M2SZH7)
